RNA degradation - Rossellomorea vietnamensis
KEGG pathway bvq03018
Organism: Rossellomorea vietnamensis (Prokaryotes > Bacteria > Bacilli > Rossellomorea)
Projected from a reference pathway through KEGG orthologs, so not all of it need apply to this organism.
Class: Genetic Information Processing > Folding, sorting and degradation

The correct processing, quality control and turnover of cellular RNA molecules are critical to many aspects in the expression of genetic information. In eukaryotes, two major pathways of mRNA decay exist and both pathways are initiated by poly(A) shortening of the mRNA. In the 5' to 3' pathway, this is followed by decapping which then permits the 5' to 3' exonucleolytic degradation of transcripts. In the 3' to 5' pathway, the exosome, a large multisubunit complex, plays a key role. The exosome exists in archaeal cells, too. In bacteria, endoribonuclease E, a key enzyme involved in RNA decay and processing, organizes a protein complex called degradosome. RNase E or R interacts with the phosphate-dependent exoribonuclease polynucleotide phosphorylase, DEAD-box helicases, and additional factors in the RNA-degrading complex.

[Genes]
* FHE72_20325: phosphopyruvate hydratase [K01689; EC 4.2.1.11]
* pnp (FHE72_10050): polyribonucleotide nucleotidyltransferase [K00962; EC 2.7.7.8]
* rnr (FHE72_20305): ribonuclease R [K12573; EC 3.1.13.1]
* FHE72_01650: DEAD/DEAH box helicase [K05592; EC 5.6.2.7]
* FHE72_05900: DEAD/DEAH box helicase [K05592; EC 5.6.2.7]
* FHE72_19990: DEAD/DEAH box helicase [K05592; EC 5.6.2.7]
* recQ (FHE72_12720): DNA helicase RecQ [K03654; EC 5.6.2.4]
* FHE72_14175: RecQ family ATP-dependent DNA helicase [K03654; EC 5.6.2.4]
* rho (FHE72_22475): transcription termination factor Rho [K03628]
* rny (FHE72_10185): ribonuclease Y [K18682; EC 3.1.-.-]
* FHE72_08970: RNase J family beta-CASP ribonuclease [K12574; EC 3.1.-.-]
* FHE72_10950: RNase J family beta-CASP ribonuclease [K12574; EC 3.1.-.-]
* pfkA (FHE72_16545): 6-phosphofructokinase [K00850; EC 2.7.1.11]
* dnaK (FHE72_15340): molecular chaperone DnaK [K04043]
* groL (FHE72_01890): chaperonin GroEL [K04077; EC 5.6.1.7]
* hfq (FHE72_10450): RNA chaperone Hfq [K03666]
